Pantothenate and CoA biosynthesis - Devosia rhizoryzae
KEGG pathway drh00770
Organism: Devosia rhizoryzae (Prokaryotes > Bacteria > Alphaproteobacteria > Devosia)
Projected from a reference pathway through KEGG orthologs, so not all of it need apply to this organism.
Class: Metabolism > Metabolism of cofactors and vitamins

Coenzyme A biosynthesis, pantothenate => CoA (module M00120, partly present):
1) Pantothenate => D-4'-Phosphopantothenate. ATP + Pantothenate <=> ADP + D-4'-Phosphopantothenate (R03018, EC 2.7.1.33). Catalysed by type I pantothenate kinase: JI748_15365.
2) D-4'-Phosphopantothenate => (R)-4'-Phosphopantothenoyl-L-cysteine. Reaction R04230 or R04231. No gene is listed for this step.
3) (R)-4'-Phosphopantothenoyl-L-cysteine => Pantetheine 4'-phosphate. Reaction R03269. No gene is listed for this step.
4) Pantetheine 4'-phosphate <=> Dephospho-CoA. ATP + Pantetheine 4'-phosphate <=> Diphosphate + Dephospho-CoA (R03035, EC 2.7.7.3). Catalysed by pantetheine-phosphate adenylyltransferase: coaD (JI748_06815).
5) Dephospho-CoA => CoA. ATP + Dephospho-CoA <=> ADP + CoA (R00130, EC 2.7.1.24). Catalysed by dephospho-CoA kinase: coaE (JI748_15440).

Further reactions:
  2-Dehydropantoate <=> (R)-Pantoate. (R)-Pantoate + NADP+ <=> 2-Dehydropantoate + NADPH + H+ (R02472, EC 1.1.1.169). Catalysed by 2-dehydropantoate 2-reductase: JI748_11245.
  L-Valine <=> 3-Methyl-2-oxobutanoic acid. L-Valine + 2-Oxoglutarate <=> 3-Methyl-2-oxobutanoic acid + L-Glutamate (R01214, EC 2.6.1.42). Catalysed by branched-chain amino acid aminotransferase: JI748_02420.
  3-Aminopropanal => beta-Alanine. 3-Aminopropanal + NAD+ + H2O <=> beta-Alanine + NADH + H+ (R00904, EC 1.2.1.3). Catalysed by aldehyde dehydrogenase (NAD+): JI748_11740, JI748_12490.
  Pantetheine 4'-phosphate <=> Dephospho-CoA. Dephospho-CoA + H2O <=> Pantetheine 4'-phosphate + AMP (R03036, EC 3.6.1.9). Catalysed by nucleoside triphosphate diphosphatase: mazG (JI748_06285).
  CoA + Apo-[acyl-carrier protein] => Acyl-carrier protein + Adenosine 3',5'-bisphosphate. CoA + Apo-[acyl-carrier protein] <=> Adenosine 3',5'-bisphosphate + Acyl-carrier protein (R01625, EC 2.7.8.7). Catalysed by holo-[acyl-carrier protein] synthase: JI748_08145.
  Pyruvate => (S)-2-Acetolactate. (S)-2-Acetolactate + CO2 <=> 2 Pyruvate (R00226, EC 2.2.1.6). Catalysed by acetolactate synthase I/II/III large subunit: JI748_04170; acetolactate synthase I/III small subunit: ilvN (JI748_04175).
  (S)-2-Acetolactate => (R)-2,3-Dihydroxy-3-methylbutanoate. (R)-2,3-Dihydroxy-3-methylbutanoate + NADP+ <=> (S)-2-Acetolactate + NADPH + H+ (R04439, EC 1.1.1.86). Catalysed by ketol-acid reductoisomerase: ilvC (JI748_04230).
  (R)-2,3-Dihydroxy-3-methylbutanoate => 3-Methyl-2-oxobutanoic acid. (R)-2,3-Dihydroxy-3-methylbutanoate <=> 3-Methyl-2-oxobutanoic acid + H2O (R04441, EC 4.2.1.9). Catalysed by dihydroxy-acid dehydratase: ilvD (JI748_17215).
  5,6-Dihydrouracil => 3-Ureidopropionate. 5,6-Dihydrouracil + H2O <=> 3-Ureidopropionate (R02269, EC 3.5.2.2). Catalysed by dihydropyrimidinase: hydA (JI748_13685).
  3-Ureidopropionate => beta-Alanine. 3-Ureidopropionate + H2O <=> beta-Alanine + CO2 + Ammonia (R00905, EC 3.5.1.6). Catalysed by beta-ureidopropionase / N-carbamoyl-L-amino-acid hydrolase: JI748_13675.
  Pantetheine => Pantetheine 4'-phosphate. ATP + Pantetheine <=> ADP + Pantetheine 4'-phosphate (R02971, EC 2.7.1.33). Catalysed by type I pantothenate kinase: JI748_15365.
  N-((R)-Pantothenoyl)-L-cysteine => (R)-4'-Phosphopantothenoyl-L-cysteine. ATP + N-((R)-Pantothenoyl)-L-cysteine <=> ADP + (R)-4'-Phosphopantothenoyl-L-cysteine (R04391, EC 2.7.1.33). Catalysed by type I pantothenate kinase: JI748_15365.

Modules complete in this genome:
  Valine/isoleucine biosynthesis, pyruvate => valine / 2-oxobutanoate => isoleucine (M00019)
